Organism: Tripterygium wilfordii
Source: MapMan bin assignment (PLAZA 5.0)

Genes assigned to this bin (2):
- TWI31G0226
- TWI79G0876

MapMan bin: Nutrient uptake > metal homeostasis > iron > iron storage > iron transporter (PIC)
Identifier: 25.4.2.4.2
Parent bin: Nutrient uptake > metal homeostasis > iron > iron storage
